Organism: Geodermatophilus sabuli. Proteins placed by automatic annotation (unreviewed entries).

Sub-pathway: L-glutamate from L-proline
Step 1 of 2: proline dehydrogenase (EC 1.5.5.2). Genes: SAMN06893097_101177 (A0A285E8F3), SAMN06893097_106175 (A0A285EDX4), GCU56_15380 (A0A7K3W5Y5)
  L-proline + a quinone = (S)-1-pyrroline-5-carboxylate + a quinol + H(+) [RHEA:23784]
Step 2 of 2: L-glutamate gamma-semialdehyde dehydrogenase (EC 1.2.1.88). Genes: SAMN06893097_101178 (A0A285E5V4), SAMN06893097_106174 (A0A285EG97), pruA (GCU56_15385, A0A7K3W3L9)
  L-glutamate 5-semialdehyde + NAD(+) + H2O = L-glutamate + NADH + 2 H(+) [RHEA:30235]

Pathway: L-proline degradation into L-glutamate (amino-acid degradation) in Geodermatophilus sabuli.
